# Phytohormone action > strigolactone > perception and signal transduction

Organism: Phyllostachys edulis
Source: MapMan bin assignment (PLAZA 5.0)

Phytohormone action > strigolactone > perception and signal transduction > signal modulator (SMXL) (18):
PH02Gene45723 PH02Gene09028 PH02Gene45721 PH02Gene43496 PH02Gene07668 PH02Gene44334 PH02Gene30558 PH02Gene11452 PH02Gene41338 PH02Gene42893 PH02Gene26676 PH02Gene21568 PH02Gene45722 PH02Gene12150 PH02Gene21242 PH02Gene30691 PH02Gene43098 PH02Gene18930

Phytohormone action > strigolactone > perception and signal transduction > signal transducer (KUF1) (2):
PH02Gene19752, PH02Gene02834

Identifier: 11.9.2
Parent bin: Phytohormone action > strigolactone
Child terms with annotated genes: Phytohormone action > strigolactone > perception and signal transduction > signal modulator (SMXL) (18); Phytohormone action > strigolactone > perception and signal transduction > signal transducer (KUF1) (2)
